30063.t000021 targets
Ricinus communis, PlantRegMap

Method: promoter motif matches that lie in conserved elements or pass the FunTFBS conservation filter

Targets with a functional binding site (FunTFBS) (1):
28842.t000001

Targets with a motif in a conserved element (34):
27533.t000004, 27955.t000010, 28161.t000008, 28207.t000003, 28320.t000062, 29589.t000060, 29640.t000012, 29683.t000005, 29738.t000030, 29739.t000009, 29739.t000064, 29751.t000063, 29842.t000043, 29848.t000077, 29848.t000132, 29848.t000205, 29889.t000116, 29908.t000209, 29950.t000054, 29983.t000092, 30025.t000014, 30098.t000015, 30099.t000025, 30111.t000041, 30128.t000478,
30138.t000071, 30143.t000026, 30147.t000449, 30147.t000485, 30147.t000726, 30161.t000001, 30169.t000173, 30185.t000017, 30202.t000016
